Riboflavin biosynthesis in Segatella maculosa OT 289

Class: Cofactor biosynthesis. Proteins placed by automatic annotation (unreviewed entries).

Sub-pathway: 2-hydroxy-3-oxobutyl phosphate from D-ribulose 5-phosphate
Step 1 of 1: 3,4-dihydroxy-2-butanone-4-phosphate synthase (EC 4.1.99.12); GTP cyclohydrolase II (EC 3.5.4.25). Genes: ribBA (HMPREF9944_01047, H1HLK3)
  D-ribulose 5-phosphate = (2S)-2-hydroxy-3-oxobutyl phosphate + formate + H(+) [RHEA:18457]
  GTP + 4 H2O = 2,5-diamino-6-hydroxy-4-(5-phosphoribosylamino)-pyrimidine + formate + 2 phosphate + 3 H(+) [RHEA:23704]

Sub-pathway: 5-amino-6-(D-ribitylamino)uracil from GTP
Step 2 of 4: diaminohydroxyphosphoribosylaminopyrimidine deaminase (EC 3.5.4.26); 5-amino-6-(5-phosphoribosylamino)uracil reductase (EC 1.1.1.193). Genes: HMPREF9944_00506 (H1HK12)
  2,5-diamino-6-hydroxy-4-(5-phosphoribosylamino)-pyrimidine + H2O + H(+) = 5-amino-6-(5-phospho-D-ribosylamino)uracil + NH4(+) [RHEA:21868]
  5-amino-6-(5-phospho-D-ribitylamino)uracil + NADP(+) = 5-amino-6-(5-phospho-D-ribosylamino)uracil + NADPH + H(+) [RHEA:17845]

Sub-pathway: riboflavin from 2-hydroxy-3-oxobutyl phosphate and 5-amino-6-(D-ribitylamino)uracil
Step 1 of 2: 6,7-dimethyl-8-ribityllumazine synthase (EC 2.5.1.78). Genes: ribH (HMPREF9944_02270, H1HPU5)
  (2S)-2-hydroxy-3-oxobutyl phosphate + 5-amino-6-(D-ribitylamino)uracil = 6,7-dimethyl-8-(1-D-ribityl)lumazine + phosphate + 2 H2O + H(+) [RHEA:26152]
